Clusters of the STRING functional association network
Organism: Oryza nivara

Methyltransferase type 12, and This domain is named PAZ after the proteins Piwi Argonaut and Zwille. This domain is found in two families of proteins that are involved in post-transcriptional gene silencing. These are the Piwi family and the Dicer family, that includes the Carpel ...: A0A0E0GCC4, A0A0E0GQ43, A0A0E0H5Y4, A0A0E0HWZ8, A0A0E0HZ13, A0A0E0I7A5
5-3 exoribonuclease activity, and Termination of RNA polymerase II transcription: A0A0E0FTX1, A0A0E0FWD2, A0A0E0FY71, A0A0E0G6M3, A0A0E0GCF3, A0A0E0GKM2, A0A0E0GSW3, A0A0E0GUV6, A0A0E0GV93, A0A0E0H541, A0A0E0H5G8, A0A0E0H7K6, A0A0E0HDY1, A0A0E0HNR6, A0A0E0HUY9, A0A0E0HYJ1, A0A0E0I4F1, A0A0E0I4F2, A0A0E0IVS3, A0A0E0IW32, A0A0E0IXP9, A0A0E0J501
5-3 exoribonuclease activity, and CID domain: A0A0E0FTX1, A0A0E0FWD2, A0A0E0FY71, A0A0E0G6M3, A0A0E0GCF3, A0A0E0GKM2, A0A0E0GSW3, A0A0E0GUV6, A0A0E0GV93, A0A0E0H541, A0A0E0H5G8, A0A0E0HDY1, A0A0E0HYJ1, A0A0E0I4F1, A0A0E0I4F2, A0A0E0IXP9, A0A0E0J501
5-3 exoribonuclease activity, and CID domain: A0A0E0FWD2, A0A0E0FY71, A0A0E0G6M3, A0A0E0GKM2, A0A0E0GSW3, A0A0E0GUV6, A0A0E0GV93, A0A0E0HDY1, A0A0E0HYJ1, A0A0E0I4F1, A0A0E0I4F2, A0A0E0IXP9
Xrn1, N-terminal, and TTHA0068-like superfamily: A0A0E0FWD2, A0A0E0FY71, A0A0E0GV93, A0A0E0HDY1, A0A0E0HYJ1, A0A0E0I4F1, A0A0E0I4F2
AAA domain, and tRNA synthetases class I (W and Y): A0A0E0FTX1, A0A0E0GCF3, A0A0E0H541, A0A0E0H5G8, A0A0E0J501
Mixed, incl. TRAMP complex, and Nicotinamide salvaging: A0A0E0FG42, A0A0E0FQ89, A0A0E0GAY4, A0A0E0GIU6, A0A0E0GM31, A0A0E0GM33, A0A0E0GUL7, A0A0E0H427, A0A0E0H5L9, A0A0E0H5W2, A0A0E0HHB1, A0A0E0HSS8, A0A0E0HVM8, A0A0E0I5Q5, A0A0E0ISM4, A0A0E0IX76, A0A0E0IXA4, A0A0E0J3H2, A0A0E0J3J1, A0A0E0J7T2, A0A0E0J913
Mixed, incl. TRAMP complex, and Macro domain: A0A0E0GAY4, A0A0E0GM31, A0A0E0GM33, A0A0E0GUL7, A0A0E0H427, A0A0E0H5L9, A0A0E0HSS8, A0A0E0I5Q5, A0A0E0ISM4, A0A0E0IX76, A0A0E0IXA4, A0A0E0J3H2, A0A0E0J3J1, A0A0E0J7T2, A0A0E0J913
TRAMP complex, and Actin depolymerisation factor/cofilin -like domains: A0A0E0GM33, A0A0E0GUL7, A0A0E0H427, A0A0E0H5L9, A0A0E0I5Q5, A0A0E0IXA4, A0A0E0J3H2, A0A0E0J3J1, A0A0E0J7T2, A0A0E0J913
Macro domain, and Divergent CRAL/TRIO domain: A0A0E0GAY4, A0A0E0GM31, A0A0E0HSS8, A0A0E0ISM4, A0A0E0IX76
Mixed, incl. Transmembrane proteins 14C, and poly(A) binding: A0A0E0GPQ2, A0A0E0GPT4, A0A0E0HAA3, A0A0E0I1G2, A0A0E0IIP5, A0A0E0IT42
THUMP domain-containing protein 1-like, and La protein, xRRM domain: A0A0E0G2B1, A0A0E0GV88, A0A0E0H2P7, A0A0E0IUI5, A0A0E0J314
tRNA modification, and Regulation of PLK1 Activity at G2/M Transition: A0A0E0FKI7, A0A0E0FLR0, A0A0E0FP63, A0A0E0FQU7, A0A0E0G097, A0A0E0G0S0, A0A0E0G4P3, A0A0E0G779, A0A0E0G825, A0A0E0G9M5, A0A0E0GCT6, NCS6, A0A0E0GFX5, A0A0E0GHW1, A0A0E0GHZ0, A0A0E0GIE0, A0A0E0GKW4, A0A0E0GPQ3, A0A0E0GPX4, A0A0E0GQM6, A0A0E0GUF8, A0A0E0GUF9, A0A0E0H2B1, A0A0E0H499, A0A0E0H7V2, GCP2, A0A0E0HC09, A0A0E0HHC7, A0A0E0HKV0, A0A0E0HSC9, A0A0E0HSG2, A0A0E0HSX6, A0A0E0HTZ6, A0A0E0HV30, A0A0E0HVC0, A0A0E0I1B8, A0A0E0I1C0, A0A0E0I1D4, A0A0E0I1G4, A0A0E0I2D9, A0A0E0I915, A0A0E0I929, A0A0E0IDJ5, A0A0E0IDP9, A0A0E0IF00, A0A0E0IJJ0, A0A0E0IL26, A0A0E0ISA1, A0A0E0J6K2, A0A0E0J7M7, A0A0E0J8R7, GCP1, A0A0E0JBT1, OR_BBa102H20-5
tRNA modification, and Regulation of PLK1 Activity at G2/M Transition: A0A0E0FKI7, A0A0E0FLR0, A0A0E0FP63, A0A0E0FQU7, A0A0E0G097, A0A0E0G0S0, A0A0E0G4P3, A0A0E0G779, A0A0E0G825, A0A0E0G9M5, A0A0E0GCT6, NCS6, A0A0E0GFX5, A0A0E0GHW1, A0A0E0GIE0, A0A0E0GKW4, A0A0E0GPX4, A0A0E0GQM6, A0A0E0GUF8, A0A0E0GUF9, A0A0E0H2B1, A0A0E0H499, A0A0E0H7V2, GCP2, A0A0E0HC09, A0A0E0HHC7, A0A0E0HSC9, A0A0E0HSG2, A0A0E0HSX6, A0A0E0HTZ6, A0A0E0HV30, A0A0E0I1B8, A0A0E0I1C0, A0A0E0I1D4, A0A0E0I1G4, A0A0E0I2D9, A0A0E0I929, A0A0E0IDJ5, A0A0E0IDP9, A0A0E0IF00, A0A0E0IJJ0, A0A0E0IL26, A0A0E0ISA1, A0A0E0J7M7, A0A0E0J8R7, GCP1, A0A0E0JBT1, OR_BBa102H20-5
Mixed, incl. tRNA wobble base modification, and Regulation of PLK1 Activity at G2/M Transition: A0A0E0FLR0, A0A0E0FP63, A0A0E0G097, A0A0E0G0S0, A0A0E0G4P3, A0A0E0G825, A0A0E0G9M5, NCS6, A0A0E0GFX5, A0A0E0GKW4, A0A0E0GPX4, A0A0E0GQM6, A0A0E0GUF8, A0A0E0GUF9, A0A0E0H2B1, A0A0E0H499, A0A0E0H7V2, A0A0E0HC09, A0A0E0HHC7, A0A0E0HSC9, A0A0E0HSG2, A0A0E0HTZ6, A0A0E0HV30, A0A0E0I1B8, A0A0E0I1C0, A0A0E0I1D4, A0A0E0I1G4, A0A0E0I2D9, A0A0E0IDP9, A0A0E0IJJ0, A0A0E0J7M7, A0A0E0J8R7, A0A0E0JBT1, OR_BBa102H20-5
tRNA wobble base modification, and Regulation of PLK1 Activity at G2/M Transition: A0A0E0FP63, A0A0E0G0S0, A0A0E0G4P3, A0A0E0G825, NCS6, A0A0E0GKW4, A0A0E0GPX4, A0A0E0GQM6, A0A0E0H2B1, A0A0E0H7V2, A0A0E0HC09, A0A0E0HTZ6, A0A0E0I1B8, A0A0E0I1C0, A0A0E0I1G4, A0A0E0I2D9, A0A0E0IDP9, A0A0E0IJJ0, A0A0E0J7M7, A0A0E0J8R7, A0A0E0JBT1, OR_BBa102H20-5
Elongator holoenzyme complex, and Protein urmylation: A0A0E0FP63, A0A0E0G0S0, A0A0E0G4P3, NCS6, A0A0E0GKW4, A0A0E0H2B1, A0A0E0H7V2, A0A0E0HC09, A0A0E0HTZ6, A0A0E0I1C0, A0A0E0I2D9, A0A0E0IDP9, A0A0E0J7M7, A0A0E0J8R7, A0A0E0JBT1, OR_BBa102H20-5
Elongator holoenzyme complex, and tRNA thiolation protein, TtcA/Ctu1 type: A0A0E0FP63, NCS6, A0A0E0GKW4, A0A0E0H2B1, A0A0E0HC09, A0A0E0HTZ6, A0A0E0I1C0, A0A0E0I2D9, A0A0E0IDP9, A0A0E0J8R7, A0A0E0JBT1
Elongator holoenzyme complex: A0A0E0H2B1, A0A0E0HC09, A0A0E0HTZ6, A0A0E0I2D9, A0A0E0IDP9, A0A0E0J8R7
Mixed, incl. SAM-dependent methyltransferase TRM5/TYW2-type, and Thg1 C-terminal domain: A0A0E0FLR0, A0A0E0G097, A0A0E0G9M5, A0A0E0GFX5, A0A0E0GUF8, A0A0E0GUF9, A0A0E0H499, A0A0E0HHC7, A0A0E0HSG2, A0A0E0HV30, A0A0E0I1D4
Mixed, incl. SAM-dependent methyltransferase TRM5/TYW2-type, and Ribosomal RNA large subunit methyltransferase E: A0A0E0FLR0, A0A0E0GFX5, A0A0E0GUF9, A0A0E0HSG2, A0A0E0HV30, A0A0E0I1D4
tRNA threonylcarbamoyladenosine metabolic process, and Telomere recombination: A0A0E0FKI7, A0A0E0FQU7, A0A0E0GIE0, GCP2, A0A0E0HSX6, A0A0E0I929, A0A0E0IDJ5, A0A0E0IF00, A0A0E0ISA1, GCP1
Telomere recombination, and Gcp-like domain: A0A0E0GIE0, A0A0E0I929, A0A0E0IDJ5, A0A0E0IF00, GCP1
tRNA threonylcarbamoyladenosine metabolic process: A0A0E0FKI7, A0A0E0FQU7, GCP2, A0A0E0HSX6, A0A0E0ISA1
tRNA-uridine aminocarboxypropyltransferase activity, and DUS-like, FMN-binding domain: A0A0E0GHZ0, A0A0E0GPQ3, A0A0E0HKV0, A0A0E0HVC0, A0A0E0I915, A0A0E0J6K2
Mixed, incl. NAP-like superfamily, and Nuclear export signal receptor activity: A0A0E0FHP0, A0A0E0FK31, A0A0E0FKG8, A0A0E0FNG7, A0A0E0FS16, A0A0E0FY34, A0A0E0G8Q9, A0A0E0GF47, A0A0E0GK45, A0A0E0GNA9, A0A0E0GQI5, A0A0E0GRK4, A0A0E0H1P2, A0A0E0H725, A0A0E0HBB9, A0A0E0HHI0, A0A0E0HNY9, A0A0E0HQG6, A0A0E0HTF0, A0A0E0I5U6, A0A0E0ID67, A0A0E0IPQ9, A0A0E0J2B3, A0A0E0J2F1, A0A0E0J2G1, A0A0E0J2G6, A0A0E0JAZ6
Mixed, incl. Nuclear export signal receptor activity, and HuR (ELAVL1) binds and stabilizes mRNA: A0A0E0FHP0, A0A0E0FK31, A0A0E0FKG8, A0A0E0FY34, A0A0E0G8Q9, A0A0E0GK45, A0A0E0GNA9, A0A0E0GQI5, A0A0E0GRK4, A0A0E0H1P2, A0A0E0H725, A0A0E0HQG6, A0A0E0I5U6, A0A0E0ID67, A0A0E0J2B3, A0A0E0J2F1, A0A0E0J2G1, A0A0E0J2G6, A0A0E0JAZ6
Exportin-1/5, and HuR (ELAVL1) binds and stabilizes mRNA: A0A0E0FY34, A0A0E0G8Q9, A0A0E0GNA9, A0A0E0GRK4, A0A0E0H1P2, A0A0E0HQG6, A0A0E0I5U6, A0A0E0ID67, A0A0E0J2B3, A0A0E0J2F1, A0A0E0J2G1, A0A0E0J2G6
HuR (ELAVL1) binds and stabilizes mRNA, and Exportin-5, C-terminal domain: A0A0E0G8Q9, A0A0E0GRK4, A0A0E0H1P2, A0A0E0HQG6, A0A0E0J2G1, A0A0E0J2G6
Nucleosome assembly protein (NAP), and Importin-beta, N-terminal domain: A0A0E0FS16, A0A0E0GF47, A0A0E0HBB9, A0A0E0HNY9, A0A0E0HTF0, A0A0E0IPQ9
Mixed, incl. Homologous DNA Pairing and Strand Exchange, and Sensing of DNA Double Strand Breaks: A0A0E0FF11, A0A0E0FFW4, A0A0E0FH35, A0A0E0FNG6, A0A0E0FP13, A0A0E0FPY7, A0A0E0FTX0, A0A0E0FX51, A0A0E0FYK5, A0A0E0G0Y4, A0A0E0G6J4, A0A0E0G8D3, A0A0E0GDN3, A0A0E0GH83, A0A0E0GKL0, A0A0E0GLA2, A0A0E0GQY0, A0A0E0GXN1, A0A0E0H115, A0A0E0H2C3, A0A0E0H340, A0A0E0H593, A0A0E0H8T4, A0A0E0H9G9, A0A0E0H9L6, A0A0E0H9P3, A0A0E0HA31, A0A0E0HA72, A0A0E0HFN6, A0A0E0HGU2, A0A0E0HKW5, A0A0E0HVP4, A0A0E0I5Z8, A0A0E0I653, A0A0E0I7S9, A0A0E0IA66, A0A0E0IBH1, A0A0E0IBS9, A0A0E0ICH2, A0A0E0IG08, A0A0E0IGT0, A0A0E0ILY8, A0A0E0IND0, A0A0E0IS21, A0A0E0IZA0, A0A0E0J132, A0A0E0J4A2, A0A0E0J5B7, A0A0E0J6L7, A0A0E0J8G5, A0A0E0JAL5
Mixed, incl. Homologous DNA Pairing and Strand Exchange, and Sensing of DNA Double Strand Breaks: A0A0E0FF11, A0A0E0FFW4, A0A0E0FH35, A0A0E0FNG6, A0A0E0FP13, A0A0E0FPY7, A0A0E0FTX0, A0A0E0FX51, A0A0E0FYK5, A0A0E0G0Y4, A0A0E0G8D3, A0A0E0GDN3, A0A0E0GH83, A0A0E0GKL0, A0A0E0GLA2, A0A0E0GQY0, A0A0E0H115, A0A0E0H2C3, A0A0E0H340, A0A0E0H593, A0A0E0H8T4, A0A0E0H9G9, A0A0E0H9P3, A0A0E0HA31, A0A0E0HFN6, A0A0E0HGU2, A0A0E0HKW5, A0A0E0HVP4, A0A0E0I5Z8, A0A0E0I653, A0A0E0I7S9, A0A0E0IA66, A0A0E0IBH1, A0A0E0IBS9, A0A0E0ICH2, A0A0E0IG08, A0A0E0IGT0, A0A0E0ILY8, A0A0E0IND0, A0A0E0IZA0, A0A0E0J132, A0A0E0J4A2, A0A0E0J5B7, A0A0E0J6L7, A0A0E0J8G5, A0A0E0JAL5
Mixed, incl. Homologous DNA Pairing and Strand Exchange, and Sensing of DNA Double Strand Breaks: A0A0E0FF11, A0A0E0FFW4, A0A0E0FH35, A0A0E0FNG6, A0A0E0FP13, A0A0E0FPY7, A0A0E0FTX0, A0A0E0FYK5, A0A0E0G8D3, A0A0E0GDN3, A0A0E0GH83, A0A0E0GKL0, A0A0E0GLA2, A0A0E0H115, A0A0E0H2C3, A0A0E0H340, A0A0E0H593, A0A0E0H8T4, A0A0E0H9G9, A0A0E0H9P3, A0A0E0HA31, A0A0E0HFN6, A0A0E0HGU2, A0A0E0HVP4, A0A0E0I5Z8, A0A0E0I653, A0A0E0I7S9, A0A0E0IBH1, A0A0E0IBS9, A0A0E0ICH2, A0A0E0IG08, A0A0E0IGT0, A0A0E0ILY8, A0A0E0IND0, A0A0E0IZA0, A0A0E0J4A2, A0A0E0J5B7, A0A0E0J6L7, A0A0E0J8G5, A0A0E0JAL5
Mixed, incl. Sensing of DNA Double Strand Breaks, and DNA recombination and repair protein Rad51-like, C-terminal: A0A0E0FF11, A0A0E0FFW4, A0A0E0FNG6, A0A0E0FP13, A0A0E0FPY7, A0A0E0FTX0, A0A0E0FYK5, A0A0E0G8D3, A0A0E0GDN3, A0A0E0GH83, A0A0E0GKL0, A0A0E0GLA2, A0A0E0H115, A0A0E0H2C3, A0A0E0H340, A0A0E0H593, A0A0E0H8T4, A0A0E0H9G9, A0A0E0H9P3, A0A0E0HFN6, A0A0E0HGU2, A0A0E0HVP4, A0A0E0I5Z8, A0A0E0I653, A0A0E0I7S9, A0A0E0IBH1, A0A0E0IBS9, A0A0E0IG08, A0A0E0IGT0, A0A0E0IND0, A0A0E0IZA0, A0A0E0J4A2, A0A0E0J5B7, A0A0E0J6L7, A0A0E0JAL5
Mixed, incl. Sensing of DNA Double Strand Breaks, and Breast cancer carboxy-terminal domain: A0A0E0FF11, A0A0E0FFW4, A0A0E0FP13, A0A0E0FPY7, A0A0E0FTX0, A0A0E0FYK5, A0A0E0G8D3, A0A0E0GDN3, A0A0E0GKL0, A0A0E0GLA2, A0A0E0H115, A0A0E0H2C3, A0A0E0H340, A0A0E0H593, A0A0E0H9P3, A0A0E0HFN6, A0A0E0HGU2, A0A0E0HVP4, A0A0E0I5Z8, A0A0E0I653, A0A0E0I7S9, A0A0E0IBS9, A0A0E0IND0, A0A0E0IZA0, A0A0E0J6L7, A0A0E0JAL5
Mixed, incl. Sensing of DNA Double Strand Breaks, and DNA helicase, ATP-dependent, RecQ type: A0A0E0FF11, A0A0E0FFW4, A0A0E0FPY7, A0A0E0FTX0, A0A0E0G8D3, A0A0E0GDN3, A0A0E0GKL0, A0A0E0H115, A0A0E0H2C3, A0A0E0H340, A0A0E0H593, A0A0E0HFN6, A0A0E0HGU2, A0A0E0HVP4, A0A0E0I653, A0A0E0I7S9, A0A0E0IBS9, A0A0E0J6L7, A0A0E0JAL5
Sensing of DNA Double Strand Breaks, and BRCA1-associated: A0A0E0FF11, A0A0E0FFW4, A0A0E0FPY7, A0A0E0GKL0, A0A0E0H340, A0A0E0HFN6, A0A0E0HGU2, A0A0E0HVP4, A0A0E0I653, A0A0E0I7S9, A0A0E0IBS9
BRCA1-associated, and FATC domain: A0A0E0FF11, A0A0E0GKL0, A0A0E0H340, A0A0E0HGU2, A0A0E0HVP4, A0A0E0I653
Sensing of DNA Double Strand Breaks: A0A0E0FFW4, A0A0E0FPY7, A0A0E0HFN6, A0A0E0I7S9, A0A0E0IBS9
DNA recombination and repair protein Rad51-like, C-terminal, and DNA helicase, ATP-dependent, RecQ type: A0A0E0FTX0, A0A0E0G8D3, A0A0E0GDN3, A0A0E0H115, A0A0E0H593, A0A0E0J6L7, A0A0E0JAL5
